Inactivation of CSF3 (G-CSF) signaling

Organism: Mus musculus
Source: Reactome R-MMU-9705462

Inferred computationally, by protein orthology, from the curated human pathway; names of forms and residue numbers follow that pathway's proteins.

Parent pathway: Signaling by CSF3 (G-CSF)

PMID: 12133942, 23276911, 9885206, 14512302, 17363902, 15107455, 19453968, 20237318

Steps in order:

Step 1: SOCS1,3 ubiquitinates CSF3R in SOCS1,3:p-4Y-CSF3R:CSF3 dimer:LYN:p-Y-JAK1:p-JAK2:p-SYK:p-HCK:p-TYK2:CUL5:ELOB:ELOC:RNF7
Inputs: SOCS1,3:p-4Y-CSF3R:CSF3 dimer:LYN:p-Y-JAK1:p-JAK2:p-SYK:p-HCK:p-TYK2:CUL5:ELOB:ELOC:RNF7 [endocytic vesicle membrane] + Ub:UBE2D1,2,3 [cytosol]
Outputs: 2 Cul5 [cytosol] + 2 Eloc [cytosol] + 2 SOCS-1 and SOCS-3 [cytosol] + 2 Elob [cytosol] + 2 Rnf7 [cytosol] + CSF3 dimer:2xK48polyUb-K655,p-4Y-CSF3R:LYN:p-Y-JAK1:p-JAK2:p-Y-SYK:p-HCK:p-TYK2 [endocytic vesicle membrane]
Catalysed by: SOCS1,3:p-4Y-CSF3R:CSF3 dimer:LYN:p-Y-JAK1:p-JAK2:p-SYK:p-HCK:p-TYK2:CUL5:ELOB:ELOC:RNF7 [endocytic vesicle membrane], ubiquitin protein ligase activity (EC 2.3.2.-)
Where:
  SOCS1,3:p-4Y-CSF3R:CSF3 dimer:LYN:p-Y-JAK1:p-JAK2:p-SYK:p-HCK:p-TYK2:CUL5:ELOB:ELOC:RNF7 = complex of 2 Cul5, 2 Eloc, SOCS1,3:p-4Y-CSF3R:CSF3 dimer:LYN:p-Y-JAK1:p-JAK2:p-SYK:p-HCK:p-TYK2, 2 Elob, 2 Rnf7
  SOCS1,3:p-4Y-CSF3R:CSF3 dimer:LYN:p-Y-JAK1:p-JAK2:p-SYK:p-HCK:p-TYK2 = complex of CSF3 dimer:2xp-4Y-CSF3R:LYN:p-Y-JAK1:p-JAK2:p-Y-SYK:p-HCK:p-TYK2, 2 SOCS-1 and SOCS-3
  CSF3 dimer:2xp-4Y-CSF3R:LYN:p-Y-JAK1:p-JAK2:p-Y-SYK:p-HCK:p-TYK2 = complex of p-Y-SYK (Syk), p-HCK (Hck), p-JAK2 (Jak2), CSF3 dimer:2xp-4Y-CSF3R:LYN:p-Y-JAK1, p-TYK2 (Tyk2)
  p-Y-SYK (Syk): with O4'-phospho-L-tyrosine
  p-HCK (Hck): with phosphorylated residue
  p-JAK2 (Jak2): with phosphorylated residue
  CSF3 dimer:2xp-4Y-CSF3R:LYN:p-Y-JAK1 = complex of p-4Y-CSF3R:LYN:p-Y-JAK1, CSF3 dimer:p-4Y-CSF3R:LYN:p-Y-JAK1
  p-4Y-CSF3R:LYN:p-Y-JAK1 = complex of MyrG2-PalmC3-LYN (Lyn), Ghost homologue of p-4Y-CSF3R, p-Y-JAK1 (Jak1)
  MyrG2-PalmC3-LYN (Lyn): with N-myristoylglycine at 2, S-palmitoyl-L-cysteine at 3
  p-Y-JAK1 (Jak1): with O4'-phospho-L-tyrosine
  CSF3 dimer:p-4Y-CSF3R:LYN:p-Y-JAK1 = complex of CSF3 dimer, p-4Y-CSF3R:LYN:p-Y-JAK1
  CSF3 dimer = complex of 2 CSF3
  p-TYK2 (Tyk2): with phosphorylated residue
  SOCS-1 and SOCS-3 = any of SOCS1, Socs3
  Ub:UBE2D1,2,3 = complex of Ub-C85-UBE2D1,2,3, ubiquitin
  Ub-C85-UBE2D1,2,3 = any of Ub-C85-Ube2d1, Ub-C85-UBE2D2 (Ube2d2a), Ub-C85-UBE2D3
  Ub-C85-Ube2d1: with S-(glycyl)-L-cysteine (Cys-Gly) at 85
  Ub-C85-UBE2D2 (Ube2d2a): with S-(glycyl)-L-cysteine (Cys-Gly) at 85
  Ub-C85-UBE2D3: with S-(glycyl)-L-cysteine (Cys-Gly) at 85
  ubiquitin = any of Ubiquitin (Uba52), Ubiquitin (Ubb 1), Ubiquitin (Pps27a) (Rps27a), Rps27a(77-152), Ubiquitin (Ubc 1), Ubiquitin (Ubc 2), Ubiquitin (Ubc 3), Ubiquitin related 1 (Ubc r1), Ubiquitin (Ubc 4), Ubiquitin (Ubc 5), Ubiquitin (Ubc 6), Ubiquitin (Ubc 7), Ubiquitin (Ubc 8)
  CSF3 dimer:2xK48polyUb-K655,p-4Y-CSF3R:LYN:p-Y-JAK1:p-JAK2:p-Y-SYK:p-HCK:p-TYK2 = complex of p-Y-SYK (Syk), p-HCK (Hck), CSF3 dimer:2xK48polyUb-K655,p-4Y-CSF3R:LYN:p-Y-JAK1, p-JAK2 (Jak2), p-TYK2 (Tyk2)
  CSF3 dimer:2xK48polyUb-K655,p-4Y-CSF3R:LYN:p-Y-JAK1 = complex of K48polyUb-K655, p-4Y-CSF3R:LYN:p-Y-JAK1, CSF3 dimer:K48polyUb-K655,p-4Y-CSF3R:LYN:p-Y-JAK1
  K48polyUb-K655, p-4Y-CSF3R:LYN:p-Y-JAK1 = complex of MyrG2-PalmC3-LYN (Lyn), Ghost homologue of K48polyUb-K655,p-4Y-CSF3R, p-Y-JAK1 (Jak1)
  CSF3 dimer:K48polyUb-K655,p-4Y-CSF3R:LYN:p-Y-JAK1 = complex of K48polyUb-K655, p-4Y-CSF3R:LYN:p-Y-JAK1, CSF3 dimer
PMID: 17363902, 19453968
Followed by: step 2

Step 2: CSF3 dimer:2xK48polyUb-K655,p-4Y-CSF3R:LYN:p-Y-JAK1:p-JAK2:p-Y-SYK:p-HCK:p-TYK2 translocates from the endocytic vesicle membrane to the lysosomal membrane
Inputs: CSF3 dimer:2xK48polyUb-K655,p-4Y-CSF3R:LYN:p-Y-JAK1:p-JAK2:p-Y-SYK:p-HCK:p-TYK2 [endocytic vesicle membrane]
Outputs: CSF3 dimer:2xK48polyUb-K655,p-4Y-CSF3R:LYN:p-Y-JAK1:p-JAK2:p-Y-SYK:p-HCK:p-TYK2 [lysosomal membrane]
PMID: 14512302, 17363902, 19453968

Members (20): Csf3, Cul5, Elob, Eloc, Hck, Jak1, Jak2, Lyn, Rnf7, Rps27a, Socs1, Socs3, Syk, Tyk2, Uba52, Ubb, Ubc, Ube2d1, Ube2d2a, Ube2d3